# Aminoacyl-tRNA biosynthesis - Leptospira iowaensis
KEGG pathway liow00970
Organism: Leptospira iowaensis (Prokaryotes > Bacteria > Spirochaetota > Leptospira)
The steps and any description are KEGG's general ones. This genome's genes are matched to them by orthology.
Only part of this genome's gene assignments is listed here.
Class: Genetic Information Processing > Translation

Reactions:
  L-Tyrosine => L-Tyrosyl-tRNA(Tyr). ATP + L-Tyrosine + tRNA(Tyr) <=> AMP + Diphosphate + L-Tyrosyl-tRNA(Tyr) (R02918, EC 6.1.1.1). Catalysed by tyrosyl-tRNA synthetase: tyrS (AB3N60_07755).
  L-Alanine => L-Alanyl-tRNA. ATP + L-Alanine + tRNA(Ala) <=> AMP + Diphosphate + L-Alanyl-tRNA (R03038, EC 6.1.1.7). Catalysed by alanyl-tRNA synthetase: alaS (AB3N60_06810).
  L-Arginine => L-Arginyl-tRNA(Arg). ATP + L-Arginine + tRNA(Arg) <=> AMP + Diphosphate + L-Arginyl-tRNA(Arg) (R03646, EC 6.1.1.19). Catalysed by arginyl-tRNA synthetase: argS (AB3N60_10450).
  L-Asparagine => L-Asparaginyl-tRNA(Asn). ATP + L-Asparagine + tRNA(Asn) <=> AMP + Diphosphate + L-Asparaginyl-tRNA(Asn) (R03648, EC 6.1.1.22). Catalysed by asparaginyl-tRNA synthetase: asnS (AB3N60_08545).
  L-Asparaginyl-tRNA(Asn) => L-Aspartyl-tRNA(Asn). L-Asparaginyl-tRNA(Asn) + L-Glutamate + Orthophosphate + ADP <=> L-Aspartyl-tRNA(Asn) + L-Glutamine + ATP + H2O (R04212, EC 6.3.5.6). Catalysed by aspartyl-tRNA(Asn)/glutamyl-tRNA(Gln) amidotransferase subunit A: gatA (AB3N60_08585); aspartyl-tRNA(Asn)/glutamyl-tRNA(Gln) amidotransferase subunit B: gatB (AB3N60_14840); aspartyl-tRNA(Asn)/glutamyl-tRNA(Gln) amidotransferase subunit C: gatC (AB3N60_08590).
  L-Cysteine => L-Cysteinyl-tRNA(Cys). ATP + L-Cysteine + tRNA(Cys) <=> AMP + Diphosphate + L-Cysteinyl-tRNA(Cys) (R03650, EC 6.1.1.16). Catalysed by cysteinyl-tRNA synthetase: cysS (AB3N60_08560).
  Glutaminyl-tRNA => L-Glutamyl-tRNA(Gln). Glutaminyl-tRNA + L-Glutamate + Orthophosphate + ADP <=> L-Glutamyl-tRNA(Gln) + L-Glutamine + ATP + H2O (R03905, EC 6.3.5.7). Catalysed by aspartyl-tRNA(Asn)/glutamyl-tRNA(Gln) amidotransferase subunit A: gatA; aspartyl-tRNA(Asn)/glutamyl-tRNA(Gln) amidotransferase subunit B: gatB; aspartyl-tRNA(Asn)/glutamyl-tRNA(Gln) amidotransferase subunit C: gatC.
  L-Histidine => L-Histidyl-tRNA(His). ATP + L-Histidine + tRNA(His) <=> AMP + Diphosphate + L-Histidyl-tRNA(His) (R03655, EC 6.1.1.21). Catalysed by histidyl-tRNA synthetase: hisS (AB3N60_16365).
  L-Isoleucine => L-Isoleucyl-tRNA(Ile). ATP + L-Isoleucine + tRNA(Ile) <=> AMP + Diphosphate + L-Isoleucyl-tRNA(Ile) (R03656, EC 6.1.1.5). Catalysed by isoleucyl-tRNA synthetase: ileS (AB3N60_11635).
  L-Leucine => L-Leucyl-tRNA. ATP + L-Leucine + tRNA(Leu) <=> AMP + Diphosphate + L-Leucyl-tRNA (R03657, EC 6.1.1.4). Catalysed by leucyl-tRNA synthetase: leuS (AB3N60_01295).
  L-Lysine => L-Lysyl-tRNA. ATP + L-Lysine + tRNA(Lys) <=> AMP + Diphosphate + L-Lysyl-tRNA (R03658, EC 6.1.1.6). Catalysed by lysyl-tRNA synthetase, class II: lysS (AB3N60_09400).
  L-Methionine => L-Methionyl-tRNA. ATP + L-Methionine + tRNA(Met) <=> AMP + Diphosphate + L-Methionyl-tRNA (R03659, EC 6.1.1.10). Catalysed by methionyl-tRNA synthetase: metG (AB3N60_16715).
  L-Methionyl-tRNA + 10-Formyltetrahydrofolate <=> Tetrahydrofolate + N-Formylmethionyl-tRNA (R03940, EC 2.1.2.9). Catalysed by methionyl-tRNA formyltransferase: fmt (AB3N60_08210).
  L-Phenylalanine => L-Phenylalanyl-tRNA(Phe). ATP + L-Phenylalanine + tRNA(Phe) <=> AMP + Diphosphate + L-Phenylalanyl-tRNA(Phe) (R03660, EC 6.1.1.20). Catalysed by phenylalanyl-tRNA synthetase alpha chain: pheS (AB3N60_02420); phenylalanyl-tRNA synthetase beta chain: pheT (AB3N60_01510).
  L-Proline => L-Prolyl-tRNA(Pro). ATP + L-Proline + tRNA(Pro) <=> AMP + Diphosphate + L-Prolyl-tRNA(Pro) (R03661, EC 6.1.1.15). Catalysed by prolyl-tRNA synthetase: AB3N60_13265.
  L-Serine => L-Seryl-tRNA(Ser). ATP + L-Serine + tRNA(Ser) <=> AMP + Diphosphate + L-Seryl-tRNA(Ser) (R03662, EC 6.1.1.11). Catalysed by seryl-tRNA synthetase: serS (AB3N60_17640).
  L-Threonine => L-Threonyl-tRNA(Thr). ATP + L-Threonine + tRNA(Thr) <=> AMP + Diphosphate + L-Threonyl-tRNA(Thr) (R03663, EC 6.1.1.3). Catalysed by threonyl-tRNA synthetase: thrS (AB3N60_12200).
  L-Tryptophan => L-Tryptophanyl-tRNA(Trp). ATP + L-Tryptophan + tRNA(Trp) <=> AMP + Diphosphate + L-Tryptophanyl-tRNA(Trp) (R03664, EC 6.1.1.2). Catalysed by tryptophanyl-tRNA synthetase: trpS (AB3N60_05520).
  L-Aspartate => L-Aspartyl-tRNA(Asp). tRNA(Asp) + L-Aspartate + ATP <=> L-Aspartyl-tRNA(Asp) + Diphosphate + AMP (R05577, EC 6.1.1.12). Catalysed by aspartyl-tRNA synthetase: aspS (AB3N60_10480).
  L-Glutamate => L-Glutamyl-tRNA(Glu). tRNA(Glu) + L-Glutamate + ATP <=> L-Glutamyl-tRNA(Glu) + Diphosphate + AMP (R05578, EC 6.1.1.17). Catalysed by glutamyl-tRNA synthetase: gltX (AB3N60_03215).
  L-Serine => L-Seryl-tRNA(Sec). ATP + L-Serine + tRNA(Sec) <=> AMP + Diphosphate + L-Seryl-tRNA(Sec) (R08218, EC 6.1.1.11). Catalysed by seryl-tRNA synthetase: serS.

Other genes on the map:
  AB3N60_09825: tRNA-Trp [K14235]
